Organism: Pseudodesulfovibrio senegalensis. Proteins placed by automatic annotation (unreviewed entries).

Member: purine-nucleoside phosphorylase (EC 2.4.2.1). Genes: mtnP (F8A88_05950, A0A6N6N988)
  a purine D-ribonucleoside + phosphate = a purine nucleobase + alpha-D-ribose 1-phosphate [RHEA:19805]
Other members. Genes: F8A88_13805 (A0A6N6MZ15)

Pathway: purine nucleoside salvage (purine metabolism) in Pseudodesulfovibrio senegalensis.
